MapMan bin: Cell wall organisation > cutin and suberin > cuticular lipid formation
Species: Coffea canephora
Database: MapMan bin assignment (PLAZA 5.0)
Identifier: 21.9.1
Parent bin: Cell wall organisation > cutin and suberin
Child terms with annotated genes: Cell wall organisation > cutin and suberin > cuticular lipid formation > fatty acyl omega-hydroxylase (CYP86A) (3); Cell wall organisation > cutin and suberin > cuticular lipid formation > fatty acyl in-chain hydroxylase (1); Cell wall organisation > cutin and suberin > cuticular lipid formation > very-long-chain fatty acyl omega-hydroxylase (CYP86B) (1); Cell wall organisation > cutin and suberin > cuticular lipid formation > omega-hydroxy fatty acyl dehydrogenase (1); Cell wall organisation > cutin and suberin > cuticular lipid formation > monoacylglyceryl ester monomer biosynthesis (3); Cell wall organisation > cutin and suberin > cuticular lipid formation > acyl-reduction pathway (3); Cell wall organisation > cutin and suberin > cuticular lipid formation > alkane-forming pathway (11)

Cell wall organisation > cutin and suberin > cuticular lipid formation > fatty acyl omega-hydroxylase (CYP86A) (3):
- Cc02_g13800
- Cc02_g38150
- Cc08_g14880

Cell wall organisation > cutin and suberin > cuticular lipid formation > fatty acyl in-chain hydroxylase (1):
Cc02_g10080

Cell wall organisation > cutin and suberin > cuticular lipid formation > very-long-chain fatty acyl omega-hydroxylase (CYP86B) (1):
- Cc11_g02430

Cell wall organisation > cutin and suberin > cuticular lipid formation > omega-hydroxy fatty acyl dehydrogenase (1):
- Cc04_g01940

Cell wall organisation > cutin and suberin > cuticular lipid formation > monoacylglyceryl ester monomer biosynthesis (3):
- Cc02_g07550
- Cc06_g01530
- Cc02_g38130

Cell wall organisation > cutin and suberin > cuticular lipid formation > acyl-reduction pathway (3):
- Cc02_g39370
- Cc01_g09450
- Cc01_g09490

Cell wall organisation > cutin and suberin > cuticular lipid formation > alkane-forming pathway (11):
- Cc00_g19700
- Cc01_g17010
- Cc02_g01060
- Cc02_g25790
- Cc02_g25800
- Cc02_g39770
- Cc03_g07720
- Cc04_g05440
- Cc06_g14080
- Cc06_g21550
- Cc11_g11790
